Bacteriochlorophyll biosynthesis in Marinibacterium profundimaris

Class: Porphyrin-containing compound metabolism. Proteins placed by automatic annotation (unreviewed entries).

Member: magnesium chelatase (EC 6.6.1.1). Genes: ATO3_16570 (A0A225NJ45)
  protoporphyrin IX + Mg(2+) + ATP + H2O = Mg-protoporphyrin IX + ADP + phosphate + 3 H(+) [RHEA:13961]
Other members. Genes: ATO3_16625 (A0A225NFI9), ATO3_16630 (A0A225NML7)
